EMBL GEMs Comamonas serinivorans DSM 26136: Arginine and proline metabolism
Organism: Comamonas serinivorans DSM 26136
31 reactions and 28 genes.
The model file names no subsystems; reactions are grouped by the subsystem or pathway that their identifiers have in BiGG, VMH, KEGG or MetaCyc, so a group may be only a fragment of its pathway.

1. Acetylornithine deacetylase, EC 3.5.1.16
   N2-Acetyl-L-ornithine + H2O -> Acetate + Ornithine  (cytosol)

2. Ornithine carbamoyltransferase, EC 2.1.3.3
   Carbamoyl phosphate + Ornithine <-> L-Citrulline + H+ + Phosphate  (cytosol)
   Genes: WP_087277615.1

3. Argininosuccinate synthase, EC 6.3.4.5
   L-Aspartate + ATP + L-Citrulline -> AMP + N(omega)-(L-Arginino)succinate + H+ + Diphosphate  (cytosol)
   Genes: WP_087275616.1

4. Argininosuccinate lyase, EC 4.3.2.1
   N(omega)-(L-Arginino)succinate <-> L-Arginine + Fumarate  (cytosol)
   Genes: WP_087275616.1 or WP_087281236.1

5. Arginine decarboxylase, EC 4.1.1.19
   L-Arginine + H+ -> Agmatine + CO2  (cytosol)
   Genes: WP_087280403.1

6. Agmatinase, EC 3.5.3.11
   Agmatine + H2O -> Putrescine + Urea  (cytosol)
   Genes: WP_087275788.1 or WP_087278839.1

7. Putrescine Transaminase, EC 2.6.1.82
   2-Oxoglutarate + Putrescine -> 4-Aminobutanal + L-Glutamate  (cytosol)

8. Aminobutyraldehyde dehydrogenase, EC 1.2.1.3
   4-Aminobutanal + H2O + NAD+ -> 4-Aminobutanoate + 2 H+ + NADH  (cytosol)
   Genes: WP_087279650.1 or WP_087279723.1

9. N-acetylglutamate synthase, EC 2.3.1.1
   Acetyl-CoA + L-Glutamate -> N-Acetyl-L-glutamate + CoA + H+  (cytosol)
   Genes: WP_087281806.1 or WP_087282595.1

10. Acetylglutamate kinase, EC 2.7.2.8
   N-Acetyl-L-glutamate + ATP -> N-Acetyl-L-glutamyl 5-phosphate + ADP  (cytosol)
   Genes: WP_087283281.1

11. N-acetyl-g-glutamyl-phosphate reductase, EC 1.2.1.38
   N-Acetyl-L-glutamate 5-semialdehyde + NADP+ + Phosphate <-> N-Acetyl-L-glutamyl 5-phosphate + H+ + NADPH  (cytosol)
   Genes: WP_087275702.1

12. Acetylornithine transaminase, EC 2.6.1.11
   N2-Acetyl-L-ornithine + 2-Oxoglutarate <-> N-Acetyl-L-glutamate 5-semialdehyde + L-Glutamate  (cytosol)
   Genes: WP_087277617.1

13. Glutamate 5-kinase, EC 2.7.2.11
   ATP + L-Glutamate -> ADP + L-Glutamate 5-phosphate  (cytosol)
   Genes: WP_087282547.1

14. Glutamate-5-semialdehyde dehydrogenase, EC 1.2.1.41
   L-Glutamate 5-phosphate + H+ + NADPH -> L-Glutamate 5-semialdehyde + NADP+ + Phosphate  (cytosol)
   Genes: WP_087276382.1

15. L-glutamate 5-semialdehyde dehydratase (spontaneous)
   L-Glutamate 5-semialdehyde -> 1-Pyrroline-5-carboxylate + H+ + H2O  (cytosol)
   Genes: none (spontaneous)

16. 1-pyrroline-5-carboxylate dehydrogenase, EC 1.5.1.12
   1-Pyrroline-5-carboxylate + 2 H2O + NAD+ -> L-Glutamate + H+ + NADH  (cytosol)
   Genes: WP_087282792.1

17. 2-keto-4-methylthiobutyrate transamination, EC 2.6.1.5, 2.6.1.57
   L-Glutamate + 2-keto-4-methylthiobutyrate -> 2-Oxoglutarate + L-Methionine  (cytosol)
   Genes: WP_087277693.1 or WP_087281515.1

18. Pyrroline-5-carboxylate reductase, EC 1.5.1.2
   1-Pyrroline-5-carboxylate + 2 H+ + NADPH -> NADP+ + L-Proline  (cytosol)
   Genes: WP_087284919.1

19. Proline dehydrogenase, EC 1.5.99.8
   FAD + L-Proline -> 1-Pyrroline-5-carboxylate + FADH2 + H+  (cytosol)
   Genes: WP_087282792.1

20. Spermidine synthase, EC 2.5.1.16
   S-Adenosylmethioninamine + Putrescine -> 5-Methylthioadenosine + H+ + Spermidine  (cytosol)

21. 5  methylthioadenosine phosphorylase, EC 2.4.2.28
   5-Methylthioadenosine + Phosphate -> Adenine + 5-Methylthio-5-deoxy-D-ribose 1-phosphate  (cytosol)

22. 5-methylthioribose-1-phosphate isomerase, EC 5.3.1.23
   5-Methylthio-5-deoxy-D-ribose 1-phosphate <-> 5-Methylthio-5-deoxy-D-ribulose 1-phosphate  (cytosol)

23. 5-Methylthio-5-deoxy-D-ribulose 1-phosphate dehydratase, EC 4.2.1.109
   5-Methylthio-5-deoxy-D-ribulose 1-phosphate -> H2O + 2,3-diketo-5-methylthio-1-phosphopentane  (cytosol)

24. 2 3 diketo 5 methylthio 1 phosphopentane degradation reaction
   3 H2O + 2,3-diketo-5-methylthio-1-phosphopentane -> Formate + 6 H+ + Phosphate + 2-keto-4-methylthiobutyrate  (cytosol)

25. Ornithine cyclodeaminase, EC 4.3.1.12
   Ornithine -> Ammonium + L-Proline  (cytosol)
   Genes: WP_087276409.1

26. Adenosylmethionine decarboxylase, EC 4.1.1.50
   S-Adenosyl-L-methionine + H+ -> S-Adenosylmethioninamine + CO2  (cytosol)

27. Aminopeptidase (pro-gly)
   H2O + L-Prolinylglycine -> Glycine + L-Proline  (cytosol)
   Genes: WP_087281622.1 or WP_087282338.1

28. Carbamoyl-phosphate synthase (glutamine-hydrolysing), EC 6.3.5.5
   2 ATP + L-Glutamine + H2O + Bicarbonate -> 2 ADP + Carbamoyl phosphate + L-Glutamate + 2 H+ + Phosphate  (cytosol)
   Genes: WP_087282272.1 or WP_087282278.1 or (WP_087282272.1 and WP_087282278.1)

29. Gamma-hydroxybutyrate dehydrogenase (NADH), EC 1.1.1.61
   H+ + NADH + Succinic semialdehyde <-> Gamma-hydroxybutyrate + NAD+  (cytosol)
   Genes: WP_087282429.1

30. Succinate-semialdehyde dehydrogenase (NAD), EC 1.2.1.24
   H2O + NAD+ + Succinic semialdehyde -> 2 H+ + NADH + Succinate  (cytosol)
   Genes: WP_087275759.1 or WP_087282763.1

31. Succinate-semialdehyde dehydrogenase (NADP), EC 1.2.1.79
   H2O + NADP+ + Succinic semialdehyde -> 2 H+ + NADPH + Succinate  (cytosol)
   Genes: WP_087275759.1 or WP_087279650.1 or WP_087280047.1 or WP_087282763.1